A KEGG organism pathway
Organism: Sulfuracidifex metallicus (Prokaryotes > Archaea > Thermoproteota > Sulfuracidifex)
Genes are placed on KEGG's reference pathway by orthology. The organism may not use every step.

Reaction sequence 1:
1. Phosphoenolpyruvate + CO2 => Oxaloacetate. Orthophosphate + Oxaloacetate <=> H2O + Phosphoenolpyruvate + CO2 (R00345, EC 4.1.1.31). Catalysed by phosphoenolpyruvate carboxylase: ppcA (RQ359_001670).
2. Oxaloacetate => (S)-Malate. (S)-Malate + NAD+ <=> Oxaloacetate + NADH + H+ (R00342, EC 1.1.1.37). Catalysed by malate dehydrogenase: RQ359_002014.

Further reactions:
  3-Phospho-D-glycerate => 3-Phospho-D-glyceroyl phosphate. ATP + 3-Phospho-D-glycerate <=> ADP + 3-Phospho-D-glyceroyl phosphate (R01512, EC 2.7.2.3). Catalysed by phosphoglycerate kinase: RQ359_000847.
  3-Phospho-D-glyceroyl phosphate => D-Glyceraldehyde 3-phosphate. D-Glyceraldehyde 3-phosphate + Orthophosphate + NAD+ <=> 3-Phospho-D-glyceroyl phosphate + NADH + H+ (R01061, EC 1.2.1.59). Catalysed by glyceraldehyde-3-phosphate dehydrogenase (NAD(P)+) (phosphorylating): RQ359_000846.
  3-Phospho-D-glyceroyl phosphate => D-Glyceraldehyde 3-phosphate. D-Glyceraldehyde 3-phosphate + Orthophosphate + NADP+ <=> 3-Phospho-D-glyceroyl phosphate + NADPH + H+ (R01063, EC 1.2.1.59). Catalysed by glyceraldehyde-3-phosphate dehydrogenase (NAD(P)+) (phosphorylating): RQ359_000846.
  D-Glyceraldehyde 3-phosphate <=> Glycerone phosphate (R01015, EC 5.3.1.1). Catalysed by triosephosphate isomerase (TIM): tpiA (RQ359_001490).
  D-Glyceraldehyde 3-phosphate + Glycerone phosphate => D-Fructose 1,6-bisphosphate. D-Fructose 1,6-bisphosphate <=> Glycerone phosphate + D-Glyceraldehyde 3-phosphate (R01068, EC 4.1.2.13). Catalysed by fructose-bisphosphate aldolase, class I: RQ359_002154.
  D-Fructose 6-phosphate + D-Glyceraldehyde 3-phosphate <=> D-Erythrose 4-phosphate + D-Xylulose 5-phosphate (R01067, EC 2.2.1.1). Catalysed by transketolase: RQ359_000382, RQ359_000383.
  D-Erythrose 4-phosphate + Glycerone phosphate => Sedoheptulose 1,7-bisphosphate. Sedoheptulose 1,7-bisphosphate <=> Glycerone phosphate + D-Erythrose 4-phosphate (R01829, EC 4.1.2.13). Catalysed by fructose-bisphosphate aldolase, class I: RQ359_002154.
  Sedoheptulose 7-phosphate + D-Glyceraldehyde 3-phosphate <=> D-Ribose 5-phosphate + D-Xylulose 5-phosphate (R01641, EC 2.2.1.1). Catalysed by transketolase: RQ359_000382, RQ359_000383.
  D-Ribose 5-phosphate <=> D-Ribulose 5-phosphate (R01056, EC 5.3.1.6). Catalysed by ribose 5-phosphate isomerase A: rpiA (RQ359_000058).

This pathway is Carbon fixation in photosynthetic organisms - Sulfuracidifex metallicus.
KEGG pathway smet00710
Class: Metabolism > Energy metabolism

Modules complete in this genome:
  CAM (Crassulacean acid metabolism), dark (M00168)
